phaeogem Aureococcus anophagefferens: Rubisco shunt
Organism: Aureococcus anophagefferens
8 reactions and 39 genes.

1. 2-Phospho-D-glycerate hydro-lyase
   2-phospho-D-glycerate <-> phosphoenolpyruvate + H2O  (cytosol)
   Genes: (EGB08333) or (EGB09778) or (EGB04440) or (EGB13011)

2. ATP:pyruvate O2-phosphotransferase
   H+ + phosphoenolpyruvate + ADP -> pyruvate + ATP  (cytosol)
   Genes: (EGB09412 and EGB08740) or (EGB05557) or (EGB06755 and EGB09670) or (EGB05272) or (EGB10034) or (EGB13191)

3. 2-Phospho-D-glycerate 2,3-phosphomutase
   2-phospho-D-glycerate <-> 3-phospho-D-glycerate  (cytosol)
   Genes: (EGB09570) or (EGB10687 and EGB02990 and EGB08396 and EGB11330 and EGB07387) or (EGB03220 and EGB03219) or (EGB13012) or (EGB04458) or (EGB05499)

4. Sedoheptulose-7-phosphate:D-glyceraldehyde-3-phosphate
   D-sedoheptulose 7-phosphate + D-glyceraldehyde 3-phosphate <-> D-ribose 5-phosphate + D-xylulose 5-phosphate  (cytosol)
   Genes: (EGB09124) or (EGB03297) or (EGB04793 and EGB04792)

5. D-Ribose-5-phosphate ketol-isomerase
   D-ribose 5-phosphate <-> D-ribulose 5-phosphate  (cytosol)
   Genes: (EGB09484) or (EGB04766) or (EGB07017) or (EGB11016)

6. D-Ribulose-5-phosphate 3-epimerase
   D-ribulose 5-phosphate <-> D-xylulose 5-phosphate  (cytosol)
   Genes: (EGB03938 and EGB03298) or (EGB08183) or (EGB06788 and EGB08183) or (EGB08554) or (EGB10581)

7. D-Fructose 6-phosphate:D-glyceraldehyde-3-phosphate glycolaldehyde transferase
   D-erythrose 4-phosphate + D-xylulose 5-phosphate <-> D-glyceraldehyde 3-phosphate + β-D-fructofuranose 6-phosphate  (cytosol)
   Genes: (EGB09124) or (EGB03297) or (EGB04793 and EGB04792)

8. Sedoheptulose-7-phosphate:D-glyceraldehyde-3-phosphate
   D-sedoheptulose 7-phosphate + D-glyceraldehyde 3-phosphate <-> β-D-fructofuranose 6-phosphate + D-erythrose 4-phosphate  (cytosol)
   Genes: (EGB08999) or (EGB12102)

Genes: EGB09124, EGB03297, EGB04793, EGB04792, EGB08333, EGB09778, EGB04440, EGB13011, EGB09570, EGB10687, EGB02990, EGB08396, EGB11330, EGB07387, EGB03220, EGB03219, EGB13012, EGB04458, EGB05499, EGB09412, EGB08740, EGB05557, EGB06755, EGB09670, EGB05272, EGB10034, EGB13191, EGB09484, EGB04766, EGB07017, EGB11016, EGB03938, EGB03298, EGB08183, EGB06788, EGB08554, EGB10581, EGB08999, EGB12102